# Nitrogen metabolism - Edwardsiella hoshinae
KEGG pathway eho00910
Organism: Edwardsiella hoshinae (Prokaryotes > Bacteria > Enterobacteria > Edwardsiella)
Derived from the reference map by orthology, which does not show that the pathway is active here.
Only part of this genome's gene assignments is listed here.
Class: Metabolism > Energy metabolism

The biological process of the nitrogen cycle is a complex interplay among different microorganisms catalyzing different reactions, where nitrogen is found in various oxidation states ranging from +5 in nitrate to -3 in ammonia. The core nitrogen cycle involves four reduction pathways and two oxidation pathways. Nitrogen fixation is the process of reducing atmospheric molecular nitrogen to ammonia, a biologically useful reduced form incorporated into amino acids and other vital compounds. The ability of fixing atmospheric nitrogen by the nitrogenase enzyme complex is present in restricted prokaryotes (diazotrophs). The other reduction pathways are assimilatory nitrate reduction and dissimilatory nitrate reduction both for conversion to ammonia, and denitrification. Denitrification is a respiration in which nitrate or nitrite is reduced as a terminal electron acceptor under low oxygen or anoxic conditions, producing gaseous nitrogen compounds (N2, NO and N2O) to the atmosphere. The two oxidation pathways are nitrification and anaerobic ammonium oxidation (anammox). Nitrification is the oxidation of ammonia (NH3) with oxygen into nitrite followed by the oxidation of nitrite into nitrate. The first step is performed by ammonia-oxidizing microorganisms (e.g., Nitrosomonas and Nitrosococcus) and the second step by nitrite-oxidizing microorganisms (e.g., Nitrobacter). Anammox is a biochemical process of oxidizing ammonium (NH4+) into dinitrogen gas (N2) using nitrite as an electron acceptor. It occurs in the anammoxosome, a membrane bound compartment inside the cytoplasm, of anammox bacteria (e.g., Planctomycetes).

Dissimilatory nitrate reduction, nitrate => ammonia (module M00530, partly present)
Step 1: Nitrate => Nitrite. Nitrite + Acceptor + H2O <=> Nitrate + Reduced acceptor (R00798, EC 1.7.99.-). Catalysed by nitrate reductase / nitrite oxidoreductase, alpha subunit: A9798_15555; nitrate reductase / nitrite oxidoreductase, beta subunit: A9798_15560; nitrate reductase gamma subunit: A9798_15570; nitrate reductase (cytochrome): A9798_11160; nitrate reductase (cytochrome), electron transfer subunit: napB (A9798_11145). Alternatively: Nitrate + Hydroquinone <=> Nitrite + Quinone + H2O (R09497, EC 1.7.5.1). Catalysed by nitrate reductase / nitrite oxidoreductase, alpha subunit: A9798_15555; nitrate reductase / nitrite oxidoreductase, beta subunit: A9798_15560; nitrate reductase gamma subunit: A9798_15570. Alternatively: 2 Ferrocytochrome + Nitrate <=> 2 Ferricytochrome + Nitrite + H2O (R03071, EC 1.9.6.1). Catalysed by nitrate reductase (cytochrome): A9798_11160.
Step 2: Nitrite => Ammonia. Ammonia + 2 H2O + 6 Ferricytochrome c <=> Nitrite + 6 Ferrocytochrome c + 6 H+ (R05712, EC 1.7.2.2). Catalysed by nitrite reductase (cytochrome c-552): nitrite (A9798_03265).

Further reactions
- Carbamoyl phosphate => Carbamate. ATP + Carbamate <=> ADP + Carbamoyl phosphate (R01395, EC 2.7.2.2). Catalysed by carbamate kinase: A9798_01585, A9798_07260, A9798_12550.
- Ammonia => L-Glutamine. ATP + L-Glutamate + Ammonia <=> ADP + Orthophosphate + L-Glutamine (R00253, EC 6.3.1.2). Catalysed by glutamine synthetase: A9798_16685.
- L-Glutamate <=> Ammonia. L-Glutamate + NADP+ + H2O <=> 2-Oxoglutarate + Ammonia + NADPH + H+ (R00248, EC 1.4.1.13, 1.4.1.4). Catalysed by glutamate dehydrogenase (NADP+): A9798_00680; glutamate synthase (NADPH) large chain: A9798_13865; glutamate synthase (NADPH) small chain: A9798_13870.
- L-Glutamine => L-Glutamate. 2 L-Glutamate + NADP+ <=> L-Glutamine + 2-Oxoglutarate + NADPH + H+ (R00114, EC 1.4.1.13). Catalysed by glutamate synthase (NADPH) large chain: A9798_13865; glutamate synthase (NADPH) small chain: A9798_13870.
- CO2 => HCO3-. HCO3- + H+ <=> CO2 + H2O (R10092, EC 4.2.1.1). Catalysed by carbonic anhydrase: A9798_13175; carbonic anhydrase: A9798_11405.
- Hydroxylamine => Ammonia. Ammonia + NAD+ + H2O <=> Hydroxylamine + NADH + H+ (R00143, EC 1.7.99.1). Catalysed by hydroxylamine reductase: A9798_05975.

Other genes on the map
- A9798_15550: nitrate/nitrite transporter [K02575]
